MapMan bin: RNA biosynthesis > RNA polymerase II-dependent transcription > transcription co-activation > TFIId complex > component SPT3/TAF13
Species: Davidia involucrata
Database: MapMan bin assignment (PLAZA 5.0)
Identifier: 15.3.4.2.8
Parent bin: RNA biosynthesis > RNA polymerase II-dependent transcription > transcription co-activation > TFIId complex

Genes assigned to this bin (2):
- Dinv10078
- Dinv27220
